# Methane metabolism - Alcanivorax sp. ALC70
KEGG pathway alca00680
Organism: Alcanivorax sp. ALC70 (Prokaryotes > Bacteria > other Gammaproteobacteria > Alcanivorax)
Projected from a reference pathway through KEGG orthologs, so not all of it need apply to this organism.
Class: Metabolism > Energy metabolism

[Serine biosynthesis, glycerate-3P => serine (module M00020, complete in this genome)]
1) 3-Phospho-D-glycerate => 3-Phosphonooxypyruvate. 3-Phospho-D-glycerate + NAD+ <=> 3-Phosphonooxypyruvate + NADH + H+ (R01513, EC 1.1.1.95). Catalysed by D-3-phosphoglycerate dehydrogenase / 2-oxoglutarate reductase: serA_1 (ASALC70_00827), serA_2 (ASALC70_02358).
2) 3-Phosphonooxypyruvate => O-Phospho-L-serine. O-Phospho-L-serine + 2-Oxoglutarate <=> 3-Phosphonooxypyruvate + L-Glutamate (R04173, EC 2.6.1.52). Catalysed by phosphoserine aminotransferase: serC (ASALC70_04150).
3) O-Phospho-L-serine => L-Serine. O-Phospho-L-serine + H2O <=> L-Serine + Orthophosphate (R00582, EC 3.1.3.3). Catalysed by phosphoserine phosphatase: ASALC70_02912; phosphoserine / homoserine phosphotransferase: thrH_2 (ASALC70_00049).

[Formaldehyde assimilation, serine pathway (module M00346, partly present)]
1) Glycine => L-Serine. 5,10-Methylenetetrahydrofolate + Glycine + H2O <=> Tetrahydrofolate + L-Serine (R00945, EC 2.1.2.1). Catalysed by glycine hydroxymethyltransferase: glyA (ASALC70_02984).
2) L-Serine => Hydroxypyruvate. Reaction R00588. No gene is listed for this step.
3) Hydroxypyruvate => D-Glycerate. D-Glycerate + NAD+ <=> Hydroxypyruvate + NADH + H+ (R01388, EC 1.1.1.29). Catalysed by glycerate dehydrogenase: ASALC70_02652.
4) D-Glycerate => 2-Phospho-D-glycerate. D-Glycerate + ATP <=> 2-Phospho-D-glycerate + ADP (R08572, EC 2.7.1.165). Catalysed by glycerate 2-kinase: ttuD_2 (ASALC70_02864).
5) 2-Phospho-D-glycerate <=> Phosphoenolpyruvate. 2-Phospho-D-glycerate <=> Phosphoenolpyruvate + H2O (R00658, EC 4.2.1.11). Catalysed by enolase 1/2/3: eno (ASALC70_00477).
6) Phosphoenolpyruvate => Oxaloacetate. Orthophosphate + Oxaloacetate <=> H2O + Phosphoenolpyruvate + CO2 (R00345, EC 4.1.1.31). Catalysed by phosphoenolpyruvate carboxylase: ppc_2 (ASALC70_00977).
7) Oxaloacetate => (S)-Malate. (S)-Malate + NAD+ <=> Oxaloacetate + NADH + H+ (R00342, EC 1.1.1.37). Catalysed by malate dehydrogenase: mdh (ASALC70_04390).
8) (S)-Malate => L-Malyl-CoA. Reaction R01256. No gene is listed for this step.
9) L-Malyl-CoA => Glyoxylate. Reaction R00473. No gene is listed for this step.
10) Glyoxylate => Glycine. Reaction R00588. No gene is listed for this step.

[Formaldehyde assimilation, ribulose monophosphate pathway (module M00345, partly present)]
1) D-Ribulose 5-phosphate + Formaldehyde => D-arabino-Hex-3-ulose 6-phosphate. Reaction R05338. No gene is listed for this step.
2) D-arabino-Hex-3-ulose 6-phosphate => D-Fructose 6-phosphate. Reaction R05339. No gene is listed for this step.
3) D-Fructose 6-phosphate => D-Fructose 1,6-bisphosphate. ATP + D-Fructose 6-phosphate <=> ADP + D-Fructose 1,6-bisphosphate (R00756, EC 2.7.1.11). Catalysed by ATP-dependent phosphofructokinase / diphosphate-dependent phosphofructokinase: pfp_2 (ASALC70_03316).
4) D-Fructose 1,6-bisphosphate <=> D-Glyceraldehyde 3-phosphate. D-Fructose 1,6-bisphosphate <=> Glycerone phosphate + D-Glyceraldehyde 3-phosphate (R01068, EC 4.1.2.13). Catalysed by fructose-bisphosphate aldolase, class II: fda (ASALC70_02102).

[Further reactions]
- Acetate <=> Acetyl-CoA. ATP + Acetate + CoA <=> AMP + Diphosphate + Acetyl-CoA (R00235, EC 6.2.1.1). Catalysed by acetyl-CoA synthetase: acsA_5 (ASALC70_03958), acsA_2 (ASALC70_01568).
- (2R)-O-Phospho-3-sulfolactate => (2R)-3-Sulfolactate. (2R)-O-Phospho-3-sulfolactate + H2O <=> (2R)-3-Sulfolactate + Orthophosphate (R05789, EC 3.1.3.71). Catalysed by 2-phosphosulfolactate phosphatase: comB (ASALC70_01675).
- (2R)-3-Sulfolactate => 3-Sulfopyruvate. (2R)-3-Sulfolactate + NAD+ <=> 3-Sulfopyruvate + NADH + H+ (R07136, EC 1.1.1.37). Catalysed by malate dehydrogenase: mdh.
- L-Serine => 5,10-Methylenetetrahydromethanopterin. L-Serine + 5,6,7,8-Tetrahydromethanopterin <=> 5,10-Methylenetetrahydromethanopterin + Glycine + H2O (R09099, EC 2.1.2.1). Catalysed by glycine hydroxymethyltransferase: glyA.
- 2-Phospho-D-glycerate <=> 3-Phospho-D-glycerate (R01518, EC 5.4.2.11). Catalysed by 2,3-bisphosphoglycerate-dependent phosphoglycerate mutase: gpmA_2 (ASALC70_04123).
- Formate => CO2. Formate + NAD+ <=> H+ + CO2 + NADH (R00519, EC 1.17.1.9). Catalysed by formate dehydrogenase major subunit: fdhF (ASALC70_02074); formate dehydrogenase iron-sulfur subunit: hndC (ASALC70_02072); formate dehydrogenase subunit delta: ASALC70_02075; formate dehydrogenase subunit gamma: hndA (ASALC70_02071).
- Pyruvate => Phosphoenolpyruvate. ATP + Pyruvate + H2O <=> AMP + Phosphoenolpyruvate + Orthophosphate (R00199, EC 2.7.9.2). Catalysed by pyruvate, water dikinase: ppsA_2 (ASALC70_00061).
- Methylamine => Formaldehyde. Methylamine + H2O + 2 Amicyanin <=> Formaldehyde + Ammonia + 2 Reduced amicyanin + 2 H+ (R00606, EC 1.4.9.1). Catalysed by methylamine dehydrogenase light chain: aauA (ASALC70_04365); methylamine dehydrogenase heavy chain: aauB (ASALC70_04368).
- S-(Hydroxymethyl)glutathione => S-Formylglutathione. S-(Hydroxymethyl)glutathione + NAD+ <=> S-Formylglutathione + NADH + H+ (R06983, EC 1.1.1.284). Catalysed by S-(hydroxymethyl)glutathione dehydrogenase / alcohol dehydrogenase: frmA (ASALC70_02120).
- S-Formylglutathione => Formate. S-Formylglutathione + H2O <=> Formate + Glutathione (R00527, EC 3.1.2.12). Catalysed by S-formylglutathione hydrolase: yeiG (ASALC70_02121).

[Modules complete in this genome]
- Serine biosynthesis, glycerate-3P => serine (M00020)
